Glycerol degradation via glycerol kinase pathway in Phyllobacterium zundukense

Class: Polyol metabolism. Proteins placed by automatic annotation (unreviewed entries).

Sub-pathway: sn-glycerol 3-phosphate from glycerol
Step 1 of 1: glycerol kinase (EC 2.7.1.30). Genes: glpK (B5P45_21305, A0A2N9VU03)
  glycerol + ATP = sn-glycerol 3-phosphate + ADP + H(+) [RHEA:21644]
